Pathway: Tropane, piperidine and pyridine alkaloid biosynthesis - Lactuca sativa (garden lettuce)
KEGG pathway lsv00960
Organism: Lactuca sativa (garden lettuce) (Eukaryotes > Plants > Eudicots > Daisy family)
Genes are placed on KEGG's reference pathway by orthology. The organism may not use every step.
Class: Metabolism > Biosynthesis of other secondary metabolites

Reactions
  Cadaverine => 5-Aminopentanal. Cadaverine + H2O + Oxygen <=> 5-Aminopentanal + Ammonia + Hydrogen peroxide (R06740, EC 1.4.3.21). Catalysed by primary-amine oxidase: LOC111891566 (111891566), LOC111907023 (111907023), AO1 (111913641), LOC111903728 (111903728), LOC111903738 (111903738), LOC111887425 (111887425).
  Phenylpyruvate => Phenyllactate. Phenyllactate + NAD+ <=> Phenylpyruvate + NADH + H+ (R01370, EC 1.1.1.237). Catalysed by hydroxyphenylpyruvate reductase: 111910276, 111910278.
  Phenylpyruvate => Phenyllactate. Phenyllactate + NADP+ <=> Phenylpyruvate + NADPH + H+ (R01371, EC 1.1.1.237). Catalysed by hydroxyphenylpyruvate reductase: 111910276, 111910278.
  L-Phenylalanine <=> Phenylpyruvate. L-Phenylalanine + 2-Oxoglutarate <=> Phenylpyruvate + L-Glutamate (R00694, EC 2.6.1.1, 2.6.1.5, 2.6.1.9). Catalysed by aspartate aminotransferase, chloroplastic: ASP5 (111895160); tyrosine aminotransferase: LOC111919969 (111919969), LOC111906702 (111906702), LOC111906715 (111906715), LOC111906716 (111906716), LOC111906717 (111906717), LOC111916900 (111916900), LOC111884400 (111884400); histidinol-phosphate aminotransferase: LOC111898703 (111898703); aspartate aminotransferase, cytoplasmic: 111918610, ASP3 (111885869); aspartate aminotransferase, mitochondrial: ASP1 (111914645); bifunctional aspartate aminotransferase and glutamate/aspartate-prephenate aminotransferase: AAT (111876622), 111876627.
  N-Methylputrescine => 1-Methylpyrrolinium. N-Methylputrescine + Oxygen + H+ <=> 1-Methylpyrrolinium + Hydrogen peroxide + Ammonia (R04027, EC 1.4.3.21). Catalysed by primary-amine oxidase: LOC111891566, LOC111907023, AO1, LOC111903728, LOC111903738, LOC111887425.
  Tropinone => Tropine. Tropine + NADP+ <=> Tropinone + NADPH + H+ (R02832, EC 1.1.1.206). Catalysed by tropinone reductase I: 111891657, 111899549, 111912418, 111912420, 111912422, 111912423, 111912424, 111907487, 111914163, 111914164, 111885177, 111885183, 111885185.

Other genes on the map
  LOC111901848 (111901848): chalcone synthase 3 [K00660; EC 2.3.1.74]
  LOC111882072 (111882072): chalcone synthase J [K00660; EC 2.3.1.74]
  LOC111882075 (111882075): chalcone synthase 2 [K00660; EC 2.3.1.74]
  LOC111882076 (111882076): chalcone synthase 2 [K00660; EC 2.3.1.74]
  LOC111882082 (111882082): chalcone synthase H3 [K00660; EC 2.3.1.74]
  LOC111882088 (111882088): chalcone synthase 2 [K00660; EC 2.3.1.74]
  LOC111882089 (111882089): chalcone synthase 2 [K00660; EC 2.3.1.74]
  LOC111882091 (111882091): chalcone synthase 2 [K00660; EC 2.3.1.74]
  LOC111883451 (111883451): chalcone synthase [K00660; EC 2.3.1.74]
